Pathway: Flagellar assembly - Fructilactobacillus cliffordii
KEGG pathway fcli02040
Organism: Fructilactobacillus cliffordii (Prokaryotes > Bacteria > Bacilli > Fructilactobacillus)
Projected from a reference pathway through KEGG orthologs, so not all of it need apply to this organism.
Class: Cellular Processes > Cell motility

## Genes
* M3M38_00125: transporter substrate-binding domain-containing protein [K02424]
* rpoD (M3M38_00550): RNA polymerase sigma factor RpoD [K03086]
